DNA replication in Oceanobacillus sojae

Class: Genetic information processing. Proteins placed by automatic annotation (unreviewed entries).

Member: ribonucleoside-diphosphate reductase (EC 1.17.4.1). Genes: OSO01_36530 (A0A511ZN89), OSO01_36550 (A0A511ZN96)
  a 2'-deoxyribonucleoside 5'-diphosphate + [thioredoxin]-disulfide + H2O = a ribonucleoside 5'-diphosphate + [thioredoxin]-dithiol [RHEA:23252]
